NAD(+) biosynthesis in Acetobacter vaccinii

Class: Cofactor biosynthesis. Proteins placed by automatic annotation (unreviewed entries).

Sub-pathway: iminoaspartate from L-aspartate (oxidase route)
Step 1 of 1: L-aspartate oxidase (EC 1.4.3.16). Genes: FLP30_11505 (A0A5C1YQH0)
  L-aspartate + O2 = iminosuccinate + H2O2 [RHEA:25876]

Sub-pathway: quinolinate from iminoaspartate
Step 1 of 1: quinolinate synthase (EC 2.5.1.72). Genes: nadA (FLP30_11500, A0A5C1YST1)
  iminosuccinate + dihydroxyacetone phosphate = quinolinate + phosphate + 2 H2O + H(+) [RHEA:25888]

Sub-pathway: nicotinate D-ribonucleotide from quinolinate
Step 1 of 1: nicotinate-nucleotide diphosphorylase (carboxylating) (EC 2.4.2.19). Genes: nadC (FLP30_11510, A0A5C1YTN2)
  nicotinate beta-D-ribonucleotide + CO2 + diphosphate = quinolinate + 5-phospho-alpha-D-ribose 1-diphosphate + 2 H(+) [RHEA:12733]

Sub-pathway: deamido-NAD(+) from nicotinate D-ribonucleotide
Step 1 of 1: nicotinate-nucleotide adenylyltransferase (EC 2.7.7.18). Genes: nadD (FLP30_07450, A0A5C1YPV9)
  nicotinate beta-D-ribonucleotide + ATP + H(+) = deamido-NAD(+) + diphosphate [RHEA:22860]

Sub-pathway: NAD(+) from deamido-NAD(+) (L-Gln route)
Step 1 of 1: NAD(+) synthase (glutamine-hydrolyzing) (EC 6.3.5.1). Genes: nadE (FLP30_06320, A0A5C1YRG0)
  deamido-NAD(+) + L-glutamine + ATP + H2O = L-glutamate + AMP + diphosphate + NAD(+) + H(+) [RHEA:24384]
